Glycine biosynthesis in Methylomusa anaerophila

Class: Amino-acid biosynthesis. Proteins placed by automatic annotation (unreviewed entries).

Sub-pathway: glycine from L-serine
Step 1 of 1: glycine hydroxymethyltransferase (EC 2.1.2.1). Genes: glyA (MAMMFC1_02187, A0A348AKA5)
  (6R)-5,10-methylene-5,6,7,8-tetrahydrofolate + glycine + H2O = (6S)-5,6,7,8-tetrahydrofolate + L-serine [RHEA:15481]
